DNA damage response > nonhomologous end-joining (NHEJ) repair > Ku70-Ku80 helicase complex > component KU70
Cucumis sativus, MapMan bin assignment (MapMan store resource 536)

Identifier: 14.4.1.1
Parent bin: DNA damage response > nonhomologous end-joining (NHEJ) repair > Ku70-Ku80 helicase complex

Genes assigned to this bin (1):
- csav3_4g003770
